Beta-ketoadipate pathway in Segnochrobactrum spirostomi

Class: Aromatic compound metabolism. Proteins placed by automatic annotation (unreviewed entries).

Sub-pathway: 5-oxo-4,5-dihydro-2-furylacetate from catechol
Step 3 of 3: muconolactone Delta-isomerase (EC 5.3.3.4). Genes: catC (F0357_18955, A0A6A7Y7A5)
  (S)-muconolactone = (4,5-dihydro-5-oxofuran-2-yl)-acetate [RHEA:12348]
